Integrated stress response (ISR) signaling pathway - Prescottella soli
KEGG pathway psow04156
Organism: Prescottella soli (Prokaryotes > Bacteria > Actinomycetota > Prescottella)
Genes are placed on KEGG's reference pathway by orthology. The organism may not use every step.
Only part of this genome's gene assignments is listed here.
Class: Cellular Processes > Cell growth and death

[Genes]
- dnaK (ABI214_17915): molecular chaperone DnaK [K04043]
- groL (ABI214_18690): chaperonin GroEL [K04077; EC 5.6.1.7]
- groL (ABI214_20565): chaperonin GroEL [K04077; EC 5.6.1.7]
